Organism: Hyphomonas hirschiana VP5. Proteins placed by automatic annotation (unreviewed entries).

Sub-pathway: glycine from L-serine
Step 1 of 1: glycine hydroxymethyltransferase (EC 2.1.2.1). Genes: glyA (HHI_15893, A0A059FAH3)
  (6R)-5,10-methylene-5,6,7,8-tetrahydrofolate + glycine + H2O = (6S)-5,6,7,8-tetrahydrofolate + L-serine [RHEA:15481]

Pathway: glycine biosynthesis (amino-acid biosynthesis) in Hyphomonas hirschiana VP5.
